MapMan bin: Protein modification > phosphorylation > CAMK protein kinase superfamily > SNF1-related SnRK1 kinase complex
Species: Chara braunii
Database: MapMan bin assignment (PLAZA 5.0)
Identifier: 18.4.5.1
Parent bin: Protein modification > phosphorylation > CAMK protein kinase superfamily
Child terms with annotated genes: Protein modification > phosphorylation > CAMK protein kinase superfamily > SNF1-related SnRK1 kinase complex > catalytic subunit alpha (1); Protein modification > phosphorylation > CAMK protein kinase superfamily > SNF1-related SnRK1 kinase complex > regulatory subunit beta (1); Protein modification > phosphorylation > CAMK protein kinase superfamily > SNF1-related SnRK1 kinase complex > regulatory subunit gamma (1); Protein modification > phosphorylation > CAMK protein kinase superfamily > SNF1-related SnRK1 kinase complex > regulatory subunit betagamma (1)

Protein modification > phosphorylation > CAMK protein kinase superfamily > SNF1-related SnRK1 kinase complex > catalytic subunit alpha (1):
CBR_g19224

Protein modification > phosphorylation > CAMK protein kinase superfamily > SNF1-related SnRK1 kinase complex > regulatory subunit beta (1):
CBR_g4892

Protein modification > phosphorylation > CAMK protein kinase superfamily > SNF1-related SnRK1 kinase complex > regulatory subunit gamma (1):
CBR_g22419

Protein modification > phosphorylation > CAMK protein kinase superfamily > SNF1-related SnRK1 kinase complex > regulatory subunit betagamma (1):
CBR_g22060
